DUMP biosynthesis in Pterocles gutturalis

Class: Pyrimidine metabolism. Proteins placed by automatic annotation (unreviewed entries).

Sub-pathway: dUMP from dCTP (dUTP route)
Step 2 of 2: dUTP diphosphatase (EC 3.6.1.23). Genes: N339_13157 (A0A093BNJ9)
  dUTP + H2O = dUMP + diphosphate + H(+) [RHEA:10248]
